S-adenosylmethioninamine biosynthesis in Komagataeibacter diospyri

Class: Amine and polyamine biosynthesis. Proteins placed by automatic annotation (unreviewed entries).

Sub-pathway: S-adenosylmethioninamine from S-adenosyl-L-methionine
Step 1 of 1: adenosylmethionine decarboxylase (EC 4.1.1.50). Genes: spe (MSKU9_2812, A0A4P5NXF5)
  S-adenosyl-L-methionine + H(+) = S-adenosyl 3-(methylsulfanyl)propylamine + CO2 [RHEA:15981]
